A KEGG organism pathway
Organism: Corynebacterium pseudotuberculosis Ft_2193/67 (Prokaryotes > Bacteria > Actinomycetota > Corynebacterium)
Projected from a reference pathway through KEGG orthologs, so not all of it need apply to this organism.

Reaction sequence 1:
1. Pyruvate + Thiamin diphosphate => 2-(alpha-Hydroxyethyl)thiamine diphosphate. Pyruvate + Thiamin diphosphate <=> 2-(alpha-Hydroxyethyl)thiamine diphosphate + CO2 (R00014, EC 1.2.4.1). Catalysed by pyruvate dehydrogenase E1 component: CPTC_02088.
2. 2-(alpha-Hydroxyethyl)thiamine diphosphate + Enzyme N6-(lipoyl)lysine <=> [Dihydrolipoyllysine-residue acetyltransferase] S-acetyldihydrolipoyllysine + Thiamin diphosphate (R03270, EC 1.2.4.1). Catalysed by pyruvate dehydrogenase E1 component: CPTC_02088.
3. [Dihydrolipoyllysine-residue acetyltransferase] S-acetyldihydrolipoyllysine => Acetyl-CoA + Enzyme N6-(dihydrolipoyl)lysine. Acetyl-CoA + Enzyme N6-(dihydrolipoyl)lysine <=> CoA + [Dihydrolipoyllysine-residue acetyltransferase] S-acetyldihydrolipoyllysine (R02569, EC 2.3.1.12). Catalysed by pyruvate dehydrogenase E2 component (dihydrolipoyllysine-residue acetyltransferase): CPTC_02018.
Alternative to steps 1-3: Pyruvate => Acetyl-CoA. Pyruvate + CoA + NAD+ <=> Acetyl-CoA + CO2 + NADH + H+ (R00209, EC 1.2.1.104). Catalysed by pyruvate dehydrogenase E1 component: CPTC_02088; dihydrolipoyl dehydrogenase: CPTC_00423; pyruvate dehydrogenase E2 component (dihydrolipoyllysine-residue acetyltransferase): CPTC_02018.
4. Enzyme N6-(dihydrolipoyl)lysine <=> Enzyme N6-(lipoyl)lysine. Enzyme N6-(dihydrolipoyl)lysine + NAD+ <=> Enzyme N6-(lipoyl)lysine + NADH + H+ (R07618, EC 1.8.1.4). Catalysed by dihydrolipoyl dehydrogenase: CPTC_00423.

Reaction sequence 2:
1. Octanoyl-[acp] => [Lipoyl-carrier protein E2]-N6-octanoyl-L-lysine. Octanoyl-[acp] + Lipoyl-carrier protein E2 <=> [Lipoyl-carrier protein E2]-N6-octanoyl-L-lysine + Acyl-carrier protein (R12427, EC 2.3.1.181). Catalysed by lipoyl(octanoyl) transferase: CPTC_02023.
2. [Lipoyl-carrier protein E2]-N6-octanoyl-L-lysine => Enzyme N6-(dihydrolipoyl)lysine. [Lipoyl-carrier protein E2]-N6-octanoyl-L-lysine + [Fe-S] cluster scaffold protein carrying a [4Fe-4S]2+ cluster + 2 S-Adenosyl-L-methionine + 2 Reduced [2Fe-2S] ferredoxin + 8 H+ <=> Enzyme N6-(dihydrolipoyl)lysine + [Fe-S] cluster scaffold protein + 2 Hydrogen sulfide + 4 Fe2+ + 2 L-Methionine + 2 5'-Deoxyadenosine + 2 Oxidized [2Fe-2S] ferredoxin (R12423, EC 2.8.1.8). Catalysed by lipoyl synthase: CPTC_02024.
3. From the substrate of step 1: Octanoyl-[acp] => [Glycine cleavage system H]-N6-octanoyl-L-lysine. Octanoyl-[acp] + Glycine cleavage system H <=> [Glycine cleavage system H]-N6-octanoyl-L-lysine + Acyl-carrier protein (R12428, EC 2.3.1.181). Catalysed by lipoyl(octanoyl) transferase: CPTC_02023.
4. [Glycine cleavage system H]-N6-octanoyl-L-lysine => Dihydrolipoylprotein. [Glycine cleavage system H]-N6-octanoyl-L-lysine + [Fe-S] cluster scaffold protein carrying a [4Fe-4S]2+ cluster + 2 S-Adenosyl-L-methionine + 2 Reduced [2Fe-2S] ferredoxin + 8 H+ <=> Dihydrolipoylprotein + [Fe-S] cluster scaffold protein + 2 Hydrogen sulfide + 4 Fe2+ + 2 L-Methionine + 2 5'-Deoxyadenosine + 2 Oxidized [2Fe-2S] ferredoxin (R12424, EC 2.8.1.8). Catalysed by lipoyl synthase: CPTC_02024.

Reaction sequence 3:
1. Glycine + Lipoylprotein <=> [Protein]-S8-aminomethyldihydrolipoyllysine + CO2 (R03425, EC 1.4.4.2). Catalysed by glycine cleavage system P protein (glycine dehydrogenase): CPTC_02019.
2. [Protein]-S8-aminomethyldihydrolipoyllysine + Tetrahydrofolate <=> Dihydrolipoylprotein + 5,10-Methylenetetrahydrofolate + Ammonia (R04125, EC 2.1.2.10). Catalysed by glycine cleavage system T protein (aminomethyltransferase): CPTC_02020.
3. Dihydrolipoylprotein <=> Lipoylprotein. Dihydrolipoylprotein + NAD+ <=> Lipoylprotein + NADH + H+ (R03815, EC 1.8.1.4). Catalysed by dihydrolipoyl dehydrogenase: CPTC_00423.
4. From the substrate of step 2: Glycine + Tetrahydrofolate => Ammonia + 5,10-Methylenetetrahydrofolate. Glycine + Tetrahydrofolate + NAD+ <=> 5,10-Methylenetetrahydrofolate + Ammonia + CO2 + NADH + H+ (R01221, EC 1.4.1.27). Catalysed by glycine cleavage system P protein (glycine dehydrogenase): CPTC_02019; dihydrolipoyl dehydrogenase: CPTC_00423; glycine cleavage system T protein (aminomethyltransferase): CPTC_02020; glycine cleavage system H protein: CPTC_02021.

Further reactions:
2-Oxoglutarate + Thiamin diphosphate => 3-Carboxy-1-hydroxypropyl-ThPP. 2-Oxoglutarate + Thiamin diphosphate <=> 3-Carboxy-1-hydroxypropyl-ThPP + CO2 (R00621, EC 1.2.4.2). Catalysed by multifunctional 2-oxoglutarate metabolism enzyme: CPTC_01343.
3-Carboxy-1-hydroxypropyl-ThPP + Enzyme N6-(lipoyl)lysine <=> [Dihydrolipoyllysine-residue succinyltransferase] S-succinyldihydrolipoyllysine + Thiamin diphosphate (R03316, EC 1.2.4.2). Catalysed by multifunctional 2-oxoglutarate metabolism enzyme: CPTC_01343.
[Dihydrolipoyllysine-residue succinyltransferase] S-succinyldihydrolipoyllysine => Succinyl-CoA + Enzyme N6-(dihydrolipoyl)lysine. Succinyl-CoA + Enzyme N6-(dihydrolipoyl)lysine <=> CoA + [Dihydrolipoyllysine-residue succinyltransferase] S-succinyldihydrolipoyllysine (R02570, EC 2.3.1.61). Catalysed by multifunctional 2-oxoglutarate metabolism enzyme: CPTC_01343.

Compounds on the reference map, across all species:
CO2; Ammonia; Pyruvate; Acetyl-CoA; 2-Oxoglutarate; Glycine; Thiamin diphosphate; Succinyl-CoA; Tetrahydrofolate; 3-Methyl-2-oxobutanoic acid; 5,10-Methylenetetrahydrofolate; 4-Methyl-2-oxopentanoate; 2-Oxoadipate; Glutaryl-CoA; 2-Methylpropanoyl-CoA; (S)-3-Methyl-2-oxopentanoic acid; [Protein]-S8-aminomethyldihydrolipoyllysine; Octanoyl-CoA; Lipoylprotein; Dihydrolipoate; 3-Methylbutanoyl-CoA; Dihydrolipoylprotein; 2-(alpha-Hydroxyethyl)thiamine diphosphate; 3-Carboxy-1-hydroxypropyl-ThPP; Octanoyl-[acp]; [Dihydrolipoyllysine-residue succinyltransferase] S-glutaryldihydrolipoyllysine; Octanoic acid; Enzyme N6-(lipoyl)lysine; Enzyme N6-(dihydrolipoyl)lysine; 3-Methyl-1-hydroxybutyl-ThPP; [Dihydrolipoyllysine-residue (2-methylpropanoyl)transferase] S-(3-methylbutanoyl)dihydrolipoyllysine; 2-Methyl-1-hydroxypropyl-ThPP; [Dihydrolipoyllysine-residue (2-methylpropanoyl)transferase] S-(2-methylpropanoyl)dihydrolipoyllysine; 2-Methyl-1-hydroxybutyl-ThPP; [Dihydrolipoyllysine-residue (2-methylpropanoyl)transferase] S-(2-methylbutanoyl)dihydrolipoyllysine; (S)-2-Methylbutanoyl-CoA; Lipoyl-AMP; (R)-Lipoate; [Dihydrolipoyllysine-residue succinyltransferase] S-succinyldihydrolipoyllysine; [Dihydrolipoyllysine-residue acetyltransferase] S-acetyldihydrolipoyllysine; [Glycine cleavage system H]-N6-octanoyl-L-lysine; [Lipoyl-carrier protein E2]-N6-octanoyl-L-lysine; Dihydrolipoyl-AMP; 4-Carboxy-1-hydroxybutyryl-ThPP

This pathway is Lipoic acid metabolism - Corynebacterium pseudotuberculosis Ft_2193/67.
KEGG pathway cpsf00785
Class: Metabolism > Metabolism of cofactors and vitamins

Modules complete in this genome:
Glycine cleavage system (M00621)
Pyruvate oxidation, pyruvate => acetyl-CoA (M00307)
Lipoic acid biosynthesis, plants and bacteria, octanoyl-ACP => dihydrolipoyl-E2/H (M00881)

Related pathways:
Citrate cycle (TCA cycle); Fatty acid biosynthesis; Glycine, serine and threonine metabolism; Valine, leucine and isoleucine degradation; Lysine degradation; Pyruvate metabolism
